Organism: Streptomyces griseus sub griseus NBRC 13350, genome GCF_000010605.1 (Actinomycetota); 13 of 16 orthologous groups of one pathway present.

- GltA, Citrate synthase (COG0372; EC 2.3.3.16): SGR_RS08265 (WP_003965759.1, 381 aa), SGR_RS08270 (WP_012378716.1, 432 aa), SGR_RS15220 (WP_003967176.1, 367 aa), SGR_RS24025 (WP_003969077.1, 432 aa)
  oxaloacetate + acetyl-CoA + H2O = citrate + CoA + H(+)
- AcnA, Aconitase A (COG1048; EC 4.2.1.3): SGR_RS07365 (WP_003965554.1, 911 aa)
  citrate = D-threo-isocitrate
- IcdM, Isocitrate dehydrogenase (COG2838; EC 1.1.1.42): SGR_RS05970 (WP_012378393.1, 740 aa)
  D-threo-isocitrate + NADP(+) = 2-oxoglutarate + CO2 + NADPH
- LeuB, Isocitrate dehydrogenase (COG0473; EC 1.1.1.42): SGR_RS09755 (WP_012378902.1, 347 aa)
  D-threo-isocitrate + NADP(+) = 2-oxoglutarate + CO2 + NADPH
- SucA, 2-oxoglutarate dehydrogenase complex, dehydrogenase (E1) component (COG0567; EC 1.2.4.2): SGR_RS10945 (WP_012379062.1, 1267 aa)
  N(6)-[(R)-lipoyl]-L-lysyl-[protein] + 2-oxoglutarate + H(+) = N(6)-[(R)-S(8)-succinyldihydrolipoyl]-L-lysyl-[protein] + CO2
- SucD, Succinyl-CoA synthetase, alpha subunit (COG0074; EC 6.2.1.5): SGR_RS13435 (WP_003966851.1, 294 aa)
  succinate + ATP + CoA = succinyl-CoA + ADP + phosphate
- SucC, Succinyl-CoA synthetase, beta subunit (COG0045; EC 6.2.1.5): SGR_RS13440 (WP_003966852.1, 393 aa)
  succinate + ATP + CoA = succinyl-CoA + ADP + phosphate
- SdhA, Succinate dehydrogenase, flavoprotein subunit (COG1053; EC 1.3.5.1): SGR_RS03380 (WP_012378003.1, 649 aa), SGR_RS13265 (WP_003966817.1, 584 aa)
  a quinone + succinate = fumarate + a quinol
- SdhB/FrdB, Succinate dehydrogenase, Fe-S protein subunit (COG0479; EC 1.3.5.1): SGR_RS03375 (WP_003964584.1, 248 aa), SGR_RS13270 (WP_003966818.1, 255 aa)
  a quinone + succinate = fumarate + a quinol
- TtdA, Fumarate hydratase class I, N-terminal domain (COG1951; EC 4.2.1.2): SGR_RS12220 (WP_003966597.1, 555 aa)
  (S)-malate = fumarate + H2O
- FumA, Fumarate hydratase class I, C-terminal domain (COG1838; EC 4.2.1.2): SGR_RS12220 (WP_003966597.1, 555 aa)
  (S)-malate = fumarate + H2O
- FumC, Fumarase hydratase, class II (COG0114; EC 4.2.1.2): SGR_RS12270 (WP_012379240.1, 471 aa)
  (S)-malate = fumarate + H2O
- Mdh, Malate dehydrogenase (COG0039; EC 1.1.1.37): SGR_RS13380 (WP_003966840.1, 329 aa)
  (S)-malate + NAD(+) = oxaloacetate + NADH + H(+)
Not found in this genome: AcnB (COG1049), Icd (COG0538), AllD (COG2055)

Pathway or system: TCA cycle.
